Threonine and Lysine Metabolism in Starkeya novella DSM 506
Subsystem of EMBL GEMs Starkeya novella DSM 506, a genome-scale metabolic model of Starkeya novella DSM 506. It holds 13 reactions and 21 genes.
The model file names no subsystems; reactions are grouped by the subsystem or pathway that their identifiers have in BiGG, VMH, KEGG or MetaCyc, so a group may be only a fragment of its pathway.

1. Aspartate kinase (ASPK), EC 2.7.2.4
   L-Aspartate + ATP <-> 4-Phospho-L-aspartate + ADP  (cytosol)
   Genes: WP_013167516.1

2. Aspartate-semialdehyde dehydrogenase (ASAD), EC 1.2.1.11
   L-Aspartate 4-semialdehyde + NADP+ + Phosphate <-> 4-Phospho-L-aspartate + H+ + NADPH  (cytosol)
   Genes: WP_013167616.1

3. L-allo-threonine dehydrogenase (ATHRDHr), EC 1.1.1.381
   L-Allo-threonine + NADP+ <-> L-2-Amino-3-oxobutanoate + H+ + NADPH  (cytosol)
   Genes: WP_013165757.1 or WP_013166838.1

4. Homoserine dehydrogenase (NADPH) (HSDy), EC 1.1.1.3
   L-Homoserine + NADP+ <-> L-Aspartate 4-semialdehyde + H+ + NADPH  (cytosol)
   Genes: WP_013166180.1

5. Dihydrodipicolinate synthase (DHDPS)
   L-Aspartate 4-semialdehyde + Pyruvate -> 2,3-Dihydrodipicolinate + H+ + 2 H2O  (cytosol)
   Genes: WP_013166432.1 or WP_013167321.1 or WP_013167511.1

6. Dihydrodipicolinate reductase (NADPH) (DHDPRy), EC 1.3.1.26
   2,3-Dihydrodipicolinate + H+ + NADPH -> NADP+ + 2,3,4,5-Tetrahydrodipicolinate  (cytosol)
   Genes: WP_013167936.1 or WP_041782679.1

7. Tetrahydrodipicolinate succinylase (THDPS), EC 2.3.1.117
   H2O + Succinyl-CoA + 2,3,4,5-Tetrahydrodipicolinate -> CoA + N-Succinyl-2-L-amino-6-oxoheptanedioate  (cytosol)
   Genes: WP_013165957.1 or WP_013168786.1

8. Succinyldiaminopimelate transaminase (SDPTA), EC 2.6.1.17
   2-Oxoglutarate + N-Succinyl-LL-2,6-diaminoheptanedioate <-> L-Glutamate + N-Succinyl-2-L-amino-6-oxoheptanedioate  (cytosol)
   Genes: WP_013166197.1 or WP_013169246.1 or WP_041782359.1

9. Homoserine kinase (HSK), EC 2.7.1.39
   ATP + L-Homoserine -> ADP + H+ + O-Phospho-L-homoserine  (cytosol)
   Genes: WP_013167865.1

10. Threonine synthase (THRS), EC 4.2.3.1
   H2O + O-Phospho-L-homoserine -> Phosphate + L-Threonine  (cytosol)
   Genes: WP_013165430.1

11. Succinyl-diaminopimelate desuccinylase (SDPDS), EC 3.5.1.18
   H2O + N-Succinyl-LL-2,6-diaminoheptanedioate -> LL-2,6-Diaminoheptanedioate + Succinate  (cytosol)
   Genes: WP_013168787.1 or WP_013168993.1

12. Diaminopimelate epimerase (DAPE), EC 5.1.1.7
   LL-2,6-Diaminoheptanedioate <-> Meso-2,6-Diaminoheptanedioate  (cytosol)
   Genes: WP_013168130.1

13. Diaminopimelate decarboxylase (DAPDC), EC 4.1.1.20
   Meso-2,6-Diaminoheptanedioate + H+ -> CO2 + L-Lysine  (cytosol)
   Genes: WP_013168184.1

Genes: WP_013167616.1, WP_013167516.1, WP_013165757.1, WP_013166838.1, WP_013168184.1, WP_013168130.1, WP_013167936.1, WP_041782679.1, WP_013166432.1, WP_013167321.1, WP_013167511.1, WP_013166180.1, WP_013167865.1, WP_013168787.1, WP_013168993.1, WP_013166197.1, WP_013169246.1, WP_041782359.1, WP_013165957.1, WP_013168786.1, WP_013165430.1